Tyrosine, Tryptophan, and Phenylalanine Metabolism in Novosphingobium lentum NBRC 107847
Subsystem of EMBL GEMs Novosphingobium lentum NBRC 107847, a genome-scale metabolic model of Novosphingobium lentum NBRC 107847. It holds 20 reactions and 22 genes.
The model file names no subsystems; reactions are grouped by the subsystem or pathway that their identifiers have in BiGG, VMH, KEGG or MetaCyc, so a group may be only a fragment of its pathway.

1. 3-deoxy-D-arabino-heptulosonate 7-phosphate synthetase (DDPA), EC 2.5.1.54
   D-Erythrose 4-phosphate + H2O + Phosphoenolpyruvate → 2-Dehydro-3-deoxy-D-arabino-heptonate 7-phosphate + Phosphate  (cytosol)
   Genes: WP_068073663.1

2. 3-dehydroquinate synthase (DHQS), EC 4.2.3.4
   2-Dehydro-3-deoxy-D-arabino-heptonate 7-phosphate → 3-Dehydroquinate + Phosphate  (cytosol)
   Genes: WP_068076800.1 or WP_068076801.1

3. 3-dehydroquinate dehydratase, irreversible (DHQTi), EC 4.2.1.10
   3-Dehydroquinate → 3-Dehydroshikimate + H2O  (cytosol)
   Genes: WP_068075943.1 or WP_068076733.1

4. Shikimate dehydrogenase (SHK3Dr), EC 1.1.1.282
   3-Dehydroshikimate + H+ + NADPH ⇌ NADP+ + Shikimate  (cytosol)
   Genes: WP_068078181.1 or WP_084355778.1

5. Shikimate kinase (SHKK), EC 2.7.1.71
   ATP + Shikimate → ADP + H+ + Shikimate 5-phosphate  (cytosol)
   Genes: WP_068076801.1

6. 3-phosphoshikimate 1-carboxyvinyltransferase (PSCVT), EC 2.5.1.19
   Phosphoenolpyruvate + Shikimate 5-phosphate ⇌ 5-O-(1-Carboxyvinyl)-3-phosphoshikimate + Phosphate  (cytosol)
   Genes: WP_068077886.1

7. Chorismate synthase (CHORS), EC 4.2.3.5
   5-O-(1-Carboxyvinyl)-3-phosphoshikimate → Chorismate + Phosphate  (cytosol)
   Genes: WP_068071187.1

8. Anthranilate synthase (ANS), EC 4.1.3.27
   Chorismate + L-Glutamine → Anthranilate + L-Glutamate + H+ + Pyruvate  (cytosol)
   Genes: WP_068075851.1 and WP_068075999.1

9. Anthranilate phosphoribosyltransferase (ANPRT), EC 2.4.2.18
   Anthranilate + 5-Phospho-alpha-D-ribose 1-diphosphate → Diphosphate + N-(5-Phospho-D-ribosyl)anthranilate  (cytosol)
   Genes: WP_068075853.1

10. Phosphoribosylanthranilate isomerase (irreversible) (PRAIi), EC 5.3.1.24
   N-(5-Phospho-D-ribosyl)anthranilate → 1-(2-Carboxyphenylamino)-1-deoxy-D-ribulose 5-phosphate  (cytosol)
   Genes: WP_068074208.1

11. Indole-3-glycerol-phosphate synthase (IGPS), EC 4.1.1.48
   1-(2-Carboxyphenylamino)-1-deoxy-D-ribulose 5-phosphate + H+ → C'-(3-Indolyl)-glycerol 3-phosphate + CO2 + H2O  (cytosol)
   Genes: WP_068076002.1

12. Tryptophan synthase (indoleglycerol phosphate) (TRPS1), EC 4.2.1.20
   C'-(3-Indolyl)-glycerol 3-phosphate + L-Serine → Glyceraldehyde 3-phosphate + H2O + L-Tryptophan  (cytosol)
   Genes: WP_068074204.1 and WP_068074206.1

13. Tryptophan synthase (indoleglycerol phosphate) (TRPS3), EC 4.2.1.20
   C'-(3-Indolyl)-glycerol 3-phosphate → Glyceraldehyde 3-phosphate + Indole  (cytosol)
   Genes: WP_068074204.1

14. Tryptophan synthase (indole) (TRPS2), EC 4.2.1.20
   Indole + L-Serine → H2O + L-Tryptophan  (cytosol)
   Genes: WP_068074206.1

15. Phenylalanine transaminase (PHETA1), EC 2.6.1.9
   2-Oxoglutarate + L-Phenylalanine ⇌ L-Glutamate + Phenylpyruvate  (cytosol)
   Genes: WP_068074914.1 or WP_068076565.1 or WP_084355810.1

16. Tyrosine transaminase (TYRTA), EC 2.6.1.1, 2.6.1.5, 2.6.1.57
   2-Oxoglutarate + L-Tyrosine ⇌ 3-(4-Hydroxyphenyl)pyruvate + L-Glutamate  (cytosol)
   Genes: WP_068074914.1 or WP_068076565.1 or WP_084355810.1

17. Indolepyruvate ferredoxin oxidoreductase (phenylpyvurate) (IOR2b)
   CoA + Phenylpyruvate + Ferredoxin (oxidized form 4:2) ⇌ CO2 + H+ + Phenylacetyl-CoA + Ferredoxin (reduced form 4:2)  (cytosol)

18. Chorismate mutase (CHORM), EC 5.4.99.5
   Chorismate → Prephenate  (cytosol)
   Genes: WP_068074492.1

19. Prephenate dehydrogenase (PPND), EC 1.3.1.12
   NAD+ + Prephenate → 3-(4-Hydroxyphenyl)pyruvate + CO2 + NADH  (cytosol)
   Genes: WP_068074492.1 or WP_068076585.1 or WP_068077886.1

20. Prephenate dehydratase (PPNDH), EC 4.2.1.91
   H+ + Prephenate → CO2 + H2O + Phenylpyruvate  (cytosol)
   Genes: WP_068073271.1

Genes: WP_068075853.1, WP_068075851.1, WP_068075999.1, WP_068074492.1, WP_068071187.1, WP_068073663.1, WP_068076800.1, WP_068076801.1, WP_068075943.1, WP_068076733.1, WP_068076002.1, WP_068074914.1, WP_068076565.1, WP_084355810.1, WP_068076585.1, WP_068077886.1, WP_068073271.1, WP_068074208.1, WP_068078181.1, WP_084355778.1, WP_068074204.1, WP_068074206.1